Urate degradation in Flexivirga aerilata

Class: Purine metabolism. Proteins placed by automatic annotation (unreviewed entries).

Sub-pathway: (S)-allantoin from urate
Step 1 of 3: factor independent urate hydroxylase (EC 1.7.3.3). Genes: pucL (HJ588_15030, A0A849AQL3)
  urate + O2 + H2O = 5-hydroxyisourate + H2O2 [RHEA:21368]

Not placed at a step:
Other members. Genes: uraD (HJ588_11320, A0A849AT05)
